Aminoacyl-tRNA synthetases in Dichelobacter nodosus VCS1703A

Genome GCF_000015345.1 (Gammaproteobacteria); 22 of 26 orthologous groups present.

- AlaS, Alanyl-tRNA synthetase (COG0013; EC 6.1.1.7): DNO_RS01385 (WP_012030630.1, 873 aa)
- ArgS, Arginyl-tRNA synthetase (COG0018; EC 6.1.1.19): DNO_RS05175 (WP_012031358.1, 592 aa)
- AspS, Aspartyl-tRNA synthetase (COG0173; EC 6.1.1.12): DNO_RS05520 (WP_012031422.1, 595 aa)
- CysS, Cysteinyl-tRNA synthetase (COG0215; EC 6.1.1.16): DNO_RS00995 (WP_011927955.1, 456 aa)
- GatA, Asp-tRNAAsn/Glu-tRNAGln amidotransferase A subunit or related amidase (COG0154; EC 6.3.5.7): DNO_RS04770 (WP_012031282.1, 487 aa)
- GatB, Asp-tRNAAsn/Glu-tRNAGln amidotransferase B subunit (COG0064): DNO_RS01695 (WP_012030692.1, 478 aa)
- GatC, Asp-tRNAAsn/Glu-tRNAGln amidotransferase C subunit (COG0721): DNO_RS04765 (WP_012031281.1, 96 aa)
- GlyS, Glycyl-tRNA synthetase beta subunit (COG0751; EC 6.1.1.14): DNO_RS03430 (WP_012031035.1, 689 aa)
- GlyQ, Glycyl-tRNA synthetase alpha subunit (COG0752; EC 6.1.1.14): DNO_RS03425 (WP_041729509.1, 302 aa)
- HisS, Histidyl-tRNA synthetase (COG0124; EC 6.1.1.21): DNO_RS02515 (WP_012030852.1, 426 aa)
- IleS, Isoleucyl-tRNA synthetase (COG0060; EC 6.1.1.5): DNO_RS00385 (WP_011927835.1, 924 aa)
- LeuS, Leucyl-tRNA synthetase (COG0495; EC 6.1.1.4): DNO_RS01195 (WP_012030594.1, 867 aa)
- LysU, Lysyl-tRNA synthetase (class II) (COG1190; EC 6.1.1.6): DNO_RS04625 (WP_012031254.1, 498 aa)
- MetG, Methionyl-tRNA synthetase (COG0143; EC 6.1.1.10): DNO_RS04605 (WP_012031250.1, 673 aa)
- PheS, Phenylalanyl-tRNA synthetase alpha subunit (COG0016; EC 6.1.1.20): DNO_RS05195 (WP_228369835.1, 337 aa)
- PheT, Phenylalanyl-tRNA synthetase beta subunit (COG0072; EC 6.1.1.20): DNO_RS05200 (WP_012031363.1, 789 aa)
- ProS, Prolyl-tRNA synthetase (COG0442; EC 6.1.1.15): DNO_RS05615 (WP_012031441.1, 572 aa)
- SerS, Seryl-tRNA synthetase (COG0172; EC 6.1.1.11): DNO_RS05245 (WP_012031372.1, 426 aa)
- TrpS, Tryptophanyl-tRNA synthetase (COG0180; EC 6.1.1.2): DNO_RS01145 (WP_012030584.1, 333 aa)
- TyrS, Tyrosyl-tRNA synthetase (COG0162; EC 6.1.1.1): DNO_RS06515 (WP_012031605.1, 400 aa)
- ThrS, Threonyl-tRNA synthetase (COG0441; EC 6.1.1.3): DNO_RS02565 (WP_012030861.1, 640 aa)
- ValS, Valyl-tRNA synthetase (COG0525; EC 6.1.1.9): DNO_RS01705 (WP_012030694.1, 932 aa)
Not found in this genome: AsnS (COG0017), GRS1 (COG0423), LysS (COG1384), SepRS (COG2024)
